A KEGG organism pathway
Organism: Thermomicrobium roseum (Prokaryotes > Bacteria > Thermomicrobiota > Thermomicrobium)
Projected from a reference pathway through KEGG orthologs, so not all of it need apply to this organism.

## Reaction sequence 1
1. D-Glucose 1-phosphate => dTDP-glucose. dTTP + D-Glucose 1-phosphate <=> Diphosphate + dTDP-glucose (R02328, EC 2.7.7.24). Catalysed by glucose-1-phosphate thymidylyltransferase: trd_0542, trd_0344.
2. dTDP-glucose => dTDP-4-oxo-6-deoxy-D-glucose. dTDP-glucose <=> dTDP-4-oxo-6-deoxy-D-glucose + H2O (R06513, EC 4.2.1.46). Catalysed by dTDP-glucose 4,6-dehydratase: rfbB (trd_0229).
3. dTDP-4-oxo-6-deoxy-D-glucose <=> dTDP-4-dehydro-beta-L-rhamnose (R06514, EC 5.1.3.13). Catalysed by dTDP-4-dehydrorhamnose 3,5-epimerase: trd_0236.
4. dTDP-4-dehydro-beta-L-rhamnose => dTDP-L-rhamnose. dTDP-L-rhamnose + NADP+ <=> dTDP-4-dehydro-beta-L-rhamnose + NADPH + H+ (R02777, EC 1.1.1.133). Catalysed by dTDP-4-dehydrorhamnose reductase: rfbD (trd_1664).

## Reaction sequence 2
1. GDP-mannose => GDP-4-dehydro-6-deoxy-D-mannose. GDP-mannose <=> GDP-4-dehydro-6-deoxy-D-mannose + H2O (R00888, EC 4.2.1.47). Catalysed by GDPmannose 4,6-dehydratase: gmd (trd_A0915).
2. GDP-4-dehydro-6-deoxy-D-mannose => GDP-6-deoxy-D-mannose. GDP-6-deoxy-D-mannose + NAD+ <=> GDP-4-dehydro-6-deoxy-D-mannose + NADH + H+ (R03397, EC 1.1.1.281). Catalysed by GDP-4-dehydro-6-deoxy-D-mannose reductase: trd_0916. Alternatively: GDP-6-deoxy-D-mannose + NADP+ <=> GDP-4-dehydro-6-deoxy-D-mannose + NADPH + H+ (R03399, EC 1.1.1.281). Catalysed by GDP-4-dehydro-6-deoxy-D-mannose reductase: trd_0916.

## Further reactions
* UDP-glucose => UDP-glucuronate. UDP-glucose + H2O + 2 NAD+ <=> UDP-glucuronate + 2 NADH + 2 H+ (R00286, EC 1.1.1.22). Catalysed by UDPglucose 6-dehydrogenase: trd_0813.
* D-Mannose 1-phosphate <=> GDP-mannose. GTP + D-Mannose 1-phosphate <=> Diphosphate + GDP-mannose (R00885, EC 2.7.7.13). Catalysed by mannose-1-phosphate guanylyltransferase: trd_1602.
* N-Acetyl-alpha-D-glucosamine 1-phosphate => UDP-N-acetyl-alpha-D-glucosamine. UTP + N-Acetyl-alpha-D-glucosamine 1-phosphate <=> Diphosphate + UDP-N-acetyl-alpha-D-glucosamine (R00416, EC 2.7.7.23). Catalysed by bifunctional UDP-N-acetylglucosamine pyrophosphorylase / glucosamine-1-phosphate N-acetyltransferase: trd_0031.

## Other genes on the map
* galE (trd_1747): UDP-glucose 4-epimerase [K01784; EC 5.1.3.2]
* manA (trd_A0482): mannose-6-phosphate isomerase, class I [K01809; EC 5.3.1.8]
* glmM (trd_1178): phosphomannomutase [K01840; EC 5.4.2.8]

## Compounds on the reference map, across all species
UDP-glucose; UDP-N-acetyl-alpha-D-glucosamine; UDP-alpha-D-galactose; D-Fructose 6-phosphate; GDP-mannose; D-Glucose 1-phosphate; CMP-N-acetylneuraminate; UDP-glucuronate; UDP-N-acetyl-D-galactosamine; N-Acetylneuraminate; D-Mannose 6-phosphate; GDP-L-fucose; CDP-glucose; UDP-D-galacturonate; D-Mannose 1-phosphate; N-Acetyl-D-mannosamine; dTDP-4-dehydro-beta-L-rhamnose; dTDP-glucose; UDP-N-acetyl-D-mannosamine; CDP-4-dehydro-6-deoxy-D-glucose; GDP-4-dehydro-6-deoxy-D-mannose; CDP-abequose; UDP-L-iduronate; GDP-6-deoxy-D-talose; GDP-6-deoxy-D-mannose; dTDP-6-deoxy-beta-L-talose; dTDP-L-rhamnose; CDP-3,6-dideoxy-D-glucose; CDP-3,6-dideoxy-D-mannose; UDP-alpha-D-galactofuranose; dTDP-4-amino-4,6-dideoxy-D-glucose; CDP-4-dehydro-3,6-dideoxy-D-glucose; dTDP-4-amino-4,6-dideoxy-D-galactose; N-Acetyl-alpha-D-glucosamine 1-phosphate; UDP-N-acetyl-2-amino-2-deoxy-D-glucuronate; UDP-2-acetamido-4-dehydro-2,6-dideoxyglucose; UDP-2-acetamido-4-amino-2,4,6-trideoxy-alpha-D-glucose; dTDP-4-acetamido-4,6-dideoxy-D-glucose; UDP-N-acetyl-D-mannosaminouronate; dTDP-D-fucose; dTDP-4-oxo-6-deoxy-D-glucose; dTDP-3-oxo-6-deoxy-D-glucose; dTDP-3-amino-3,6-dideoxy-D-glucose; UDP-N-acetyl-D-galactosaminuronic acid; CDP-4-dehydro-3,6-dideoxy-D-glucose epimer; CDP-ascarylose; UDP-2,3-diacetamido-2,3-dideoxy-alpha-D-glucuronate; UDP-2,3-diacetamido-2,3-dideoxy-alpha-D-mannuronate; UDP-2-acetamido-2,6-dideoxy-beta-L-arabino-hexos-4-ulose; dTDP-3-amino-3,6-dideoxy-alpha-D-galactopyranose; dTDP-3-dehydro-6-deoxy-alpha-D-galactopyranose; UDP-4-amino-4,6-dideoxy-N-acetyl-beta-L-altrosamine; UDP-2,4-bis(acetamido)-2,4,6-trideoxy-beta-L-altropyranose; 2,4-Bis(acetamido)-2,4,6-trideoxy-beta-L-altropyranose; Pseudaminic acid; CMP-pseudaminic acid; dTDP-3-acetamido-3,6-dideoxy-alpha-D-galactopyranose; UDP-2-acetamido-3-amino-2,3-dideoxy-alpha-D-glucuronate; UDP-2-acetamido-2-deoxy-alpha-D-ribo-hex-3-uluronate; dTDP-4-acetamido-4,6-dideoxy-alpha-D-galactose; GDP-4-dehydro-3,6-dideoxy-alpha-D-mannose; GDP-beta-L-colitose; GDP-4-amino-4,6-dideoxy-alpha-D-mannose; GDP-4-acetamido-4,6-dideoxy-alpha-D-mannose; dTDP-alpha-D-fucofuranose; UDP-2-acetamido-2,6-dideoxy-beta-L-talose; UDP-2-acetamido-2,6-dideoxy-beta-L-lyxo-4-hexulose; UDP-N-acetyl-beta-L-fucosamine; UDP-2-acetamido-2-deoxy-alpha-D-galacturonamide; UDP-2,3-dideoxy-2-acetamido-3-acetamidino-alpha-D-mannuronic acid; UDP-2-acetamido-4-(D-alanylamino)-2,4,6-trideoxy-alpha-D-glucopyranose; UDP-2-acetamido-4-(D-alanylamino)-2,4,6-trideoxy-alpha-D-mannopyranose; 2-Acetamido-4-(D-alanylamino)-2,4,6-trideoxy-D-mannopyranose; 5-N-Acetyl-7-N-(D-alanyl)-legionaminic acid; CMP-5-N-acetyl-7-N-(D-alanyl)-legionaminic acid; UDP-2,4-diacetamido-2,4,6-trideoxy-beta-L-idose; UDP-2,4-diacetamido-2,4,6-trideoxy-beta-L-gulose; 2,4-Diacetamido-2,4,6-trideoxy-beta-L-gulose; 5,7-Diacetamido-3,5,7,9-tetradeoxy-L-glycero-D-galacto-non-2-ulosonic acid; CMP-5,7-diacetamido-3,5,7,9-tetradeoxy-L-glycero-D-galacto-non-2-ulosonic acid; dTDP-3-acetamido-3,6-dideoxy-alpha-D-glucose; UDP-2-acetamido-2,6-dideoxy-beta-L-mannose; UDP-2-acetamido-2,6-dideoxy-beta-L-glucose; UDP-2-acetamido-2,6-dideoxy-alpha-D-galactose; UDP-2-acetamido-2,6-dideoxy-alpha-D-glucose; UDP-2,6-dideoxy-2-acetamidino-beta-L-galactose; UDP-4-amino-4,6-dideoxy-N-acetyl-beta-L-idosamine; GDP-N-formyl-alpha-D-perosamine; UDP-2-acetamido-4-amino-2,4,6-trideoxy-D-galactose; UDP-2-acetamido-2-deoxy-L-altruronic acid

The pathway described above: O-Antigen nucleotide sugar biosynthesis - Thermomicrobium roseum
KEGG pathway tro00541
Class: Metabolism > Glycan biosynthesis and metabolism

The O-antigen is a repetitive glycan polymer with a repeat unit of two to six sugar residues, and comprises the outermost and immunogenic domain of the lipopolysaccharide (map00540). Most of the sugar residues are derived from nucleotide sugars and the genes for their biosynthesis seem to be well conserved among Gram-negative bacterial species. They include UDP-sugars synthesized from Glc-1P via UDP-Glc or from GlcNAc-1P via UDP-GlcNAc, GDP-sugars synthesized from Fru-6P via GDP-Man, and dTDP-sugars and CDP-sugars synthesized from Glc-1P via dTDP-Glc and CDP-Glc, respectively. CMP-sugars are also synthesized from UDP-GlcNAc. The O-antigen nucleotide sugar biosynthesis genes often form gene clusters with glycosyltransferase genes and other processing genes such as for translocation and polymerization.

## Modules complete in this genome
* dTDP-L-Rha biosynthesis, Glc-1P => dTDP-L-Rha (M00793)
* GDP-D-Rha biosynthesis, GDP-Man => GDP-D-Rha (M01018)

## Related pathways
* Amino sugar and nucleotide sugar metabolism
